Pentose and glucuronate interconversion in Asticcacaulis benevestitus DSM 16100 = ATCC BAA-896

Class: Carbohydrate metabolism. Proteins placed by automatic annotation (unreviewed entries).

Member: glucuronate isomerase (EC 5.3.1.12). Genes: uxaC (ABENE_14590, V4P5I5)
  D-glucuronate = D-fructuronate [RHEA:13049]
  aldehydo-D-galacturonate = keto-D-tagaturonate [RHEA:27702]
Member: mannonate dehydratase (EC 4.2.1.8). Genes: ABENE_15020 (V4RBL5)
  D-mannonate = 2-dehydro-3-deoxy-D-gluconate + H2O [RHEA:20097]
